A KEGG organism pathway
Organism: Corynebacterium macclintockiae (Prokaryotes > Bacteria > Actinomycetota > Corynebacterium)
The steps and any description are KEGG's general ones. This genome's genes are matched to them by orthology.
Only part of this genome's gene assignments is listed here.

[Reactions]
  Daidzin => Daidzein. Daidzin + H2O <=> Daidzein + beta-D-Glucose (R13051, EC 3.2.1.21). Catalysed by beta-glucosidase: ACMX9P_05835.
  Genistin => Genistein. Genistin + H2O <=> Genistein + beta-D-Glucose (R13052, EC 3.2.1.21). Catalysed by beta-glucosidase: ACMX9P_05835.
  Isoquercitrin => Quercetin. Isoquercitrin + H2O <=> Quercetin + beta-D-Glucose (R13065, EC 3.2.1.21). Catalysed by beta-glucosidase: ACMX9P_05835.
  Naringenin 7-O-beta-D-glucoside => Naringenin. Naringenin 7-O-beta-D-glucoside + H2O <=> Naringenin + beta-D-Glucose (R13081, EC 3.2.1.21). Catalysed by beta-glucosidase: ACMX9P_05835.

The pathway described above: Degradation of flavonoids - Corynebacterium macclintockiae
KEGG pathway cmal00946
Class: Metabolism > Biosynthesis of other secondary metabolites
